Pathway: Glycolysis / Gluconeogenesis - Pyrococcus kukulkanii
KEGG pathway pyc00010
Organism: Pyrococcus kukulkanii (Prokaryotes > Archaea > Methanobacteriota > Pyrococcus)
The steps and any description are KEGG's general ones. This genome's genes are matched to them by orthology.
Only part of this genome's gene assignments is listed here.
Class: Metabolism > Carbohydrate metabolism

Glycolysis (Embden-Meyerhof pathway), glucose => pyruvate (module M00001, complete in this genome)
Step 1: alpha-D-Glucose => alpha-D-Glucose 6-phosphate. alpha-D-Glucose + ADP <=> alpha-D-Glucose 6-phosphate + AMP (R09085, EC 2.7.1.147). Catalysed by ADP-dependent phosphofructokinase/glucokinase: TQ32_08590.
Step 2: alpha-D-Glucose 6-phosphate <=> D-Fructose 6-phosphate (R13199, EC 5.3.1.9). Catalysed by glucose-6-phosphate isomerase, archaeal: TQ32_00835.
Step 3: D-Fructose 6-phosphate => D-Fructose 1,6-bisphosphate. ADP + D-Fructose 6-phosphate <=> AMP + D-Fructose 1,6-bisphosphate (R05805, EC 2.7.1.146). Catalysed by ADP-dependent phosphofructokinase/glucokinase: TQ32_08590.
Step 4: D-Fructose 1,6-bisphosphate <=> Glycerone phosphate + D-Glyceraldehyde 3-phosphate (R01068, EC 4.1.2.13). Catalysed by fructose 1,6-bisphosphate aldolase/phosphatase: TQ32_03250; fructose-bisphosphate aldolase, class I: TQ32_06310.
Step 5: Glycerone phosphate <=> D-Glyceraldehyde 3-phosphate. Reaction R01015.
Step 6: D-Glyceraldehyde 3-phosphate <=> 3-Phospho-D-glyceroyl phosphate. D-Glyceraldehyde 3-phosphate + Orthophosphate + NAD+ <=> 3-Phospho-D-glyceroyl phosphate + NADH + H+ (R01061, EC 1.2.1.59). Catalysed by glyceraldehyde-3-phosphate dehydrogenase (NAD(P)+) (phosphorylating): TQ32_07585. Alternatively: D-Glyceraldehyde 3-phosphate + Orthophosphate + NADP+ <=> 3-Phospho-D-glyceroyl phosphate + NADPH + H+ (R01063, EC 1.2.1.59). Catalysed by glyceraldehyde-3-phosphate dehydrogenase (NAD(P)+) (phosphorylating): TQ32_07585.
Step 7: 3-Phospho-D-glyceroyl phosphate <=> 3-Phospho-D-glycerate. Reaction R01512.
Step 8: 3-Phospho-D-glycerate <=> 2-Phospho-D-glycerate. Reaction R01518.
Step 9: 2-Phospho-D-glycerate <=> Phosphoenolpyruvate. Reaction R00658.
Step 10: Phosphoenolpyruvate => Pyruvate. Reaction R00200.

Further reactions
D-Fructose 1,6-bisphosphate => D-Fructose 6-phosphate. D-Fructose 1,6-bisphosphate + H2O <=> D-Fructose 6-phosphate + Orthophosphate (R00762, EC 3.1.3.11). Catalysed by fructose 1,6-bisphosphate aldolase/phosphatase: TQ32_03250.
Pyruvate <=> Acetyl-CoA. 2 Reduced ferredoxin + Acetyl-CoA + CO2 + 2 H+ <=> 2 Oxidized ferredoxin + Pyruvate + CoA (R01196, EC 1.2.7.1, 1.2.7.11). Catalysed by pyruvate ferredoxin oxidoreductase alpha subunit: porA (TQ32_04870); pyruvate ferredoxin oxidoreductase delta subunit: porD (TQ32_04865); 2-oxoglutarate/2-oxoacid ferredoxin oxidoreductase subunit alpha: TQ32_08500, TQ32_08525; 2-oxoglutarate/2-oxoacid ferredoxin oxidoreductase subunit beta: TQ32_08505, TQ32_08530; 2-oxoisovalerate/pyruvate ferredoxin oxidoreductase gamma subunit: TQ32_04845.
beta-D-Glucose <=> beta-D-Glucose 6-phosphate. beta-D-Glucose + ADP <=> beta-D-Glucose 6-phosphate + AMP (R09086, EC 2.7.1.147). Catalysed by ADP-dependent phosphofructokinase/glucokinase: TQ32_08590.
alpha-D-Glucose 6-phosphate <=> beta-D-Glucose 6-phosphate (R02739, EC 5.3.1.9). Catalysed by glucose-6-phosphate isomerase, archaeal: TQ32_00835.
alpha-D-Glucose 6-phosphate <=> beta-D-Fructose 6-phosphate (R02740, EC 5.3.1.9). Catalysed by glucose-6-phosphate isomerase, archaeal: TQ32_00835.
Acetyl-CoA => Acetate. ATP + Acetate + CoA <=> ADP + Acetyl-CoA + Orthophosphate (R00229, EC 6.2.1.13). Catalysed by acetate---CoA ligase (ADP-forming) subunit beta: TQ32_08050.
D-Glucose 1-phosphate <=> alpha-D-Glucose 6-phosphate (R00959, EC 5.4.2.2). Catalysed by phosphomannomutase / phosphoglucomutase: TQ32_02350.

Modules complete in this genome
Glycolysis, core module involving three-carbon compounds (M00002)
Gluconeogenesis, oxaloacetate => fructose-6P (M00003)
Glycolysis (Embden-Meyerhof pathway), glucose => pyruvate (M00001)
